Serine biosynthesis in Candidatus Xiphinematobacter Idaho Grape

Genome GCF_001318295.1 (Verrucomicrobiota); 1 of 4 orthologous groups present.

- GlyA, Glycine/serine hydroxymethyltransferase (COG0112; EC 2.1.2.1): AMD24_RS03055 (WP_082383037.1, 574 aa)
Not found in this genome: SerA (COG0111), SerC (COG1932), SerB (COG0560)
